A KEGG organism pathway
Organism: Rubrobacter marinus (Prokaryotes > Bacteria > Actinomycetota > Rubrobacter)
Derived from the reference map by orthology, which does not show that the pathway is active here.

Reaction sequence 1:
(1) Propanoyl-CoA => (S)-Methylmalonyl-CoA. ATP + Propanoyl-CoA + HCO3- <=> ADP + Orthophosphate + (S)-Methylmalonyl-CoA (R01859, EC 6.4.1.3). Catalysed by acetyl-CoA/propionyl-CoA/long-chain acyl-CoA carboxylase, biotin carboxylase, biotin carboxyl carrier protein: GBA65_18330.
(2) (S)-Methylmalonyl-CoA <=> (R)-Methylmalonyl-CoA. (R)-Methylmalonyl-CoA <=> (S)-Methylmalonyl-CoA (R02765, EC 5.1.99.1). Catalysed by methylmalonyl-CoA/ethylmalonyl-CoA epimerase: mce (GBA65_11615).
(3) (R)-Methylmalonyl-CoA <=> Succinyl-CoA (R00833, EC 5.4.99.2). Catalysed by methylmalonyl-CoA mutase, N-terminal domain: GBA65_11610, GBA65_16505; methylmalonyl-CoA mutase, C-terminal domain: GBA65_16500.

Further reactions:
3-Oxopropanoate => Acetyl-CoA. 3-Oxopropanoate + CoA + NAD+ <=> Acetyl-CoA + CO2 + NADH + H+ (R00705, EC 1.2.1.18, 1.2.1.27). Catalysed by malonate-semialdehyde dehydrogenase (acetylating) / methylmalonate-semialdehyde dehydrogenase: mmsA (GBA65_19935).
3-Oxopropanoate => Acetyl-CoA. 3-Oxopropanoate + CoA + NADP+ <=> Acetyl-CoA + CO2 + NADPH + H+ (R00706, EC 1.2.1.18). Catalysed by malonate-semialdehyde dehydrogenase (acetylating) / methylmalonate-semialdehyde dehydrogenase: mmsA.
(Z)-But-2-ene-1,2,3-tricarboxylate <=> (2S,3R)-3-Hydroxybutane-1,2,3-tricarboxylate. (2S,3R)-3-Hydroxybutane-1,2,3-tricarboxylate <=> (Z)-But-2-ene-1,2,3-tricarboxylate + H2O (R04425, EC 4.2.1.99). Catalysed by aconitate hydratase A / 2-methylisocitrate dehydratase: GBA65_06200.
(2S,3R)-3-Hydroxybutane-1,2,3-tricarboxylate <=> Succinate. (2S,3R)-3-Hydroxybutane-1,2,3-tricarboxylate <=> Pyruvate + Succinate (R00409, EC 4.1.3.30). Catalysed by isocitrate/methylisocitrate lyase: aceA (GBA65_06230).
Propanoyl-CoA <=> Propionyladenylate. Propionyladenylate + CoA <=> AMP + Propanoyl-CoA (R00926, EC 6.2.1.1, 6.2.1.17). Catalysed by acetyl-CoA synthetase: acs (GBA65_13945), GBA65_16395; propionyl-CoA synthetase: GBA65_03950.
Propionyladenylate <=> Propanoate. ATP + Propanoate <=> Diphosphate + Propionyladenylate (R01354, EC 6.2.1.1, 6.2.1.17). Catalysed by acetyl-CoA synthetase: acs, GBA65_16395; propionyl-CoA synthetase: GBA65_03950.
Thiamin diphosphate + 2-Oxobutanoate => 2-(alpha-Hydroxypropyl)thiamine diphosphate. 2-Oxobutanoate + Thiamin diphosphate <=> 2-(alpha-Hydroxypropyl)thiamine diphosphate + CO2 (R10996, EC 1.2.4.4). Catalysed by 2-oxoisovalerate dehydrogenase E1 component subunit alpha: GBA65_18385; 2-oxoisovalerate dehydrogenase E1 component subunit beta: GBA65_18380.
2-(alpha-Hydroxypropyl)thiamine diphosphate + Enzyme N6-(lipoyl)lysine <=> Enzyme N6-(S-propyldihydrolipoyl)lysine + Thiamin diphosphate (R10997, EC 1.2.4.4). Catalysed by 2-oxoisovalerate dehydrogenase E1 component subunit alpha: GBA65_18385; 2-oxoisovalerate dehydrogenase E1 component subunit beta: GBA65_18380.
Enzyme N6-(dihydrolipoyl)lysine => Enzyme N6-(lipoyl)lysine. Enzyme N6-(dihydrolipoyl)lysine + NAD+ <=> Enzyme N6-(lipoyl)lysine + NADH + H+ (R07618, EC 1.8.1.4). Catalysed by dihydrolipoyl dehydrogenase: GBA65_18640.
beta-Alanine <=> 3-Oxopropanoate. beta-Alanine + 2-Oxoglutarate <=> 3-Oxopropanoate + L-Glutamate (R00908, EC 2.6.1.19). Catalysed by 4-aminobutyrate aminotransferase: GBA65_00670; 4-aminobutyrate aminotransferase / (S)-3-amino-2-methylpropionate transaminase / 5-aminovalerate transaminase: gabT (GBA65_04080).
Acetyl-CoA => Malonyl-CoA. ATP + Acetyl-CoA + HCO3- <=> ADP + Orthophosphate + Malonyl-CoA (R00742, EC 6.4.1.2). Catalysed by acetyl-CoA carboxylase carboxyl transferase subunit alpha: GBA65_06105; acetyl-CoA carboxylase carboxyl transferase subunit beta: accD (GBA65_06100); acetyl-CoA carboxylase biotin carboxyl carrier protein: accB (GBA65_00235); acetyl-CoA/propionyl-CoA/long-chain acyl-CoA carboxylase, biotin carboxylase, biotin carboxyl carrier protein: GBA65_18330.
(S)-Methylmalonate semialdehyde => Propanoyl-CoA. (S)-Methylmalonate semialdehyde + CoA + NAD+ <=> Propanoyl-CoA + CO2 + NADH + H+ (R00935, EC 1.2.1.27). Catalysed by malonate-semialdehyde dehydrogenase (acetylating) / methylmalonate-semialdehyde dehydrogenase: mmsA.
Succinate <=> Succinyl-CoA. ATP + Succinate + CoA <=> ADP + Orthophosphate + Succinyl-CoA (R00405, EC 6.2.1.5). Catalysed by succinyl-CoA synthetase beta subunit: sucC (GBA65_11650).
Hydroxyacetone => Propane-1,2-diol. Propane-1,2-diol + NAD+ <=> Hydroxyacetone + NADH + H+ (R10717, EC 1.1.1.6). Catalysed by glycerol dehydrogenase: GBA65_15850.
(S)-Lactaldehyde <=> Methylglyoxal. (S)-Lactaldehyde + NAD+ <=> Methylglyoxal + NADH + H+ (R10715, EC 1.1.1.6). Catalysed by glycerol dehydrogenase: GBA65_15850.
Propane-1,2-diol => Propanal. Propane-1,2-diol <=> Propanal + H2O (R02376, EC 4.2.1.28). Catalysed by propanediol dehydratase large subunit: GBA65_14645; propanediol dehydratase medium subunit: GBA65_14650; propanediol dehydratase small subunit: GBA65_14655.

This pathway is Propanoate metabolism - Rubrobacter marinus.
KEGG pathway rmar00640
Class: Metabolism > Carbohydrate metabolism
